Organism: Arabidopsis lyrata subsp. lyrata. Proteins placed by automatic annotation (unreviewed entries).

Member: serine C-palmitoyltransferase (EC 2.3.1.50). Genes: ARALYDRAFT_485232 (D7LS10), ARALYDRAFT_485233 (D7LS11), ARALYDRAFT_489227 (D7M2B9)
  L-serine + hexadecanoyl-CoA + H(+) = 3-oxosphinganine + CO2 + CoA [RHEA:14761]
Other members. Genes: ARALYDRAFT_319569 (D7L6F8)

Pathway: sphingolipid metabolism (lipid metabolism) in Arabidopsis lyrata subsp. lyrata.
